EMBL GEMs Nocardia arthritidis NBRC 100137, a genome-scale metabolic model of Nocardia arthritidis NBRC 100137: subsystems with one or two reactions
The model file names no subsystems; reactions are grouped by the subsystem or pathway that their identifiers have in BiGG, VMH, KEGG or MetaCyc, so a group may be only a fragment of its pathway.

Aromatic Acid Breakdown
- H+ [periplasm] + 3 Hydroxyphenylacetic acid [periplasm] -> H+ [cytosol] + 3 Hydroxyphenylacetic acid [cytosol]. HPA permease, encoded by WP_063049896.1 or WP_063051678.1.
- H+ + NADH + O2 + 3 Hydroxyphenylacetic acid -> H2O + NAD+ + 3-4-Dihydroxyphenylacetate in the cytosol. HPA monooxygenase (EC 1.14.14.9), no gene assigned.

Benzoate degradation
- CoA + 3-Oxoadipyl-CoA -> Acetyl-CoA + Succinyl-CoA in the cytosol. 3-oxoadipyl-CoA thiolase (EC 2.3.1.174), encoded by WP_063050932.1 or WP_063053981.1.

Urea cycle and metabolism of amino groups
- 4-Aminobutanal + H2O + NADP+ -> 4-Aminobutanoate + 2 H+ + NADPH in the cytosol. 4-Aminobutyraldehyde:NAD+ oxidoreductase (EC 1.2.1.3), encoded by WP_063052668.1.

Aminosugars metabolism
- N-Acetyl-D-glucosamine 6-phosphate <-> N-Acetyl-D-glucosamine 1-phosphate in the cytosol. Phosphoacetylglucosamine mutase (EC 5.4.2.3), encoded by WP_063051495.1.

Pyruvate Met
- Acetyl phosphate + H2O -> Acetate + H+ + Phosphate in the cytosol. Acylphosphatase (2) (EC 3.6.1.7), encoded by WP_063050652.1.

Nucleotides and nucleic acids
- ATP + Deoxycytidine -> ADP + DCMP + H+ in the cytosol. Deoxycytidine kinase (EC 2.7.1.145, 2.7.1.213, 2.7.1.74), no gene assigned.
- 2 H2O + O2 + Urate -> Allantoin + CO2 + Hydrogen peroxide in the cytosol. Uricase (EC 1.7.3.3), no gene assigned.

Purine synthesis
- Adenosine + GTP -> AMP + GDP + H+ in the cytosol. Adenosine kinase, encoded by WP_063053576.1.
- Adenosine + DGTP -> AMP + DGDP + H+ in the cytosol. Adenosine kinase, encoded by WP_063053576.1.

Transport of unknown mechanism
- Acetamide [extracellular space] <-> Acetamide [cytosol]. Acetamide transport, extracellular, no gene assigned.

Thiamine metabolism
- 5-amino-1-(5-phospho-D-ribosyl)imidazole + 2 H+ -> 4-Amino-5-hydroxymethyl-2-methylpyrimidine + Glycolaldehyde + Phosphate in the cytosol. 4 amino 5 hydroxymethyl 2 methylpyrimidine synthetase, encoded by WP_040870651.1 or WP_063049761.1.

IMP Biosynthesis
- 5-amino-1-(5-phospho-D-ribosyl)imidazole + CO2 <-> 5-amino-1-(5-phospho-D-ribosyl)imidazole-4-carboxylate + H+ in the cytosol. Phosphoribosylaminoimidazole carboxylase (EC 4.1.1.21), encoded by (WP_063051811.1 and WP_063053293.1) or (WP_063051811.1 and WP_084466914.1).

Glycerolipid metabolism
- D-Glyceraldehyde + H+ + NADPH -> Glycerol + NADP+ in the cytosol. Alcohol dehydrogenase  glycerol  NADP (EC 1.1.1.72), encoded by WP_063051699.1 or WP_063052457.1.
- D-Glyceraldehyde + H2O + NAD+ -> (R)-Glycerate + 2 H+ + NADH in the cytosol. D-Glyceraldehyde dehydrogenase (EC 1.2.1.3), encoded by WP_063052002.1 or WP_063052668.1.

Ubiquinone Biosynthesis
- 2-Demethylmenaquinone 8 + S-Adenosyl-L-methionine + H+ -> S-Adenosyl-L-homocysteine + Menaquinol 8 in the cytosol. S-adenosylmethione:2-demthylmenaquinone methyltransferase (menaquinone 8), encoded by WP_063051603.1.

Alternate Carbon and Nitrogen source, Amines and Polyamines Metabolism
- Betaine aldehyde + H2O + NADP+ -> Glycine betaine + 2 H+ + NADPH in the cytosol. Betaine-aldehyde dehydrogenase (EC 1.2.1.8), encoded by WP_063048412.1 or WP_063052002.1.
- H2O + Choline sulfate -> Choline + H+ + Sulfate in the cytosol. CHOLINE-SULFATASE-RXN (EC 3.1.6.6), encoded by WP_063049701.1.

Starch and sucrose metabolism
- H2O + Cellobiose -> 2 D-Glucose in the cytosol. Beta-glucosidase (EC 3.2.1.74), encoded by WP_063048967.1.
- H2O + Maltose -> 2 D-Glucose in the cytosol. Alpha glucosidase (EC 3.2.1.20), encoded by WP_063053759.1.

Butanoate metabolism
- NAD+ + R R 2 3 Butanediol <-> H+ + NADH + R Acetoin in the cytosol. R R  butanediol dehydrogenase (EC 1.1.1.4), encoded by WP_084467034.1.
- CO2 + H2O <-> H+ + Bicarbonate in the cytosol. HCO3 equilibration reaction (EC 4.2.1.1), encoded by WP_040864678.1 or WP_063050516.1 or WP_063052274.1 (can also be spontaneous).

Transport, ABC system
- ATP [cytosol] + H2O [cytosol] + Choline sulfate [periplasm] -> ADP [cytosol] + H+ [cytosol] + Phosphate [cytosol] + Choline sulfate [cytosol]. Choline sulfate ABC transporter, encoded by WP_063049794.1 and WP_063051125.1 and WP_063051126.1.
- ATP [cytosol] + H2O [cytosol] + Urea [periplasm] -> ADP [cytosol] + H+ [cytosol] + Phosphate [cytosol] + Urea [cytosol]. Urea transport via ABC system (periplasm), encoded by WP_063049510.1 and WP_063049511.1 and WP_063049512.1 and WP_063049513.1 and WP_063049514.1.

Secondary transporters
- 2-Dehydro-3-deoxy-D-gluconate [extracellular space] + H+ [extracellular space] <-> 2-Dehydro-3-deoxy-D-gluconate [cytosol] + H+ [cytosol]. 2-dehydro-3-deoxy-D-gluconate transport via proton symport, reversible, no gene assigned.

Purine metabolism
- ATP + Deoxyguanosine -> ADP + DGMP + H+ in the cytosol. Deoxyguanosine kinase (EC 2.7.1.113, 2.7.1.145, 2.7.1.74), no gene assigned.
- ATP + IDP -> ADP + ITP in the cytosol. Nucleoside diphosphate kinase  ATPIDP (EC 2.7.4.6), encoded by WP_063053963.1.

Folate biosynthesis
- Dihydroneopterin -> Glycolaldehyde + 2 Amino 4 hydroxy 6 hydroxymethyl 7 8 dihydropteridine in the cytosol. Dihydroneopterin aldolase, no gene assigned.

UTP/CTP de novo Synthesis
- (S)-Dihydroorotate + Menaquinone 6 <-> Orotate + Menaquinol 6 in the cytosol. DHORD3 (EC 1.3.3.1), encoded by WP_063050901.1.

Riboflavin metabolism
- GTP + 3 H2O -> Formate + 2 H+ + Diphosphate + 2 5 Diamino 6 hydroxy 4 5 phosphoribosylamino pyrimidine in the cytosol. GTP cyclohydrolase II, encoded by WP_063050836.1 or WP_063053845.1 or WP_084466797.1.
- H+ + H2O + 2 5 Diamino 6 hydroxy 4 5 phosphoribosylamino pyrimidine -> 5-Amino-6-(5'-phosphoribosylamino)uracil + Ammonium in the cytosol. Diaminohydroxyphosphoribosylaminopyrimidine deaminase, no gene assigned.

Fructose and mannose metabolism
- D-Fructose 1-phosphate <-> Dihydroxyacetone phosphate + D-Glyceraldehyde in the cytosol. D Fructose 1 phosphate D glyceraldehyde 3 phosphate lyase (EC 4.1.2.13), encoded by WP_063049666.1.
- GTP + H+ + D-Mannose 1-phosphate -> GDP-D-mannose + Diphosphate in the cytosol. Mannose 1 phosphate guanylyltransferase (EC 2.7.7.13), encoded by WP_063053916.1.

Methane metabolism
- Formate + NAD+ -> CO2 + NADH in the cytosol. Formate dehydrogenase (EC 1.2.1.2), encoded by WP_063053619.1 and WP_063053620.1.

Wood Ljungadhl Pathway
- CO2 + H+ + Ferredoxin (reduced form 4:2) -> Formate + Ferredoxin (oxidized form 4:2) in the cytosol. Formate Dehydrogenase(Ferredoxin dependent), encoded by WP_063048327.1.

Photosynthesis
- H+ + NADP+ + 2 Reduced ferredoxin <-> NADPH + 2 Oxidized ferredoxin in the cytosol. Ferredoxin---NADP+ reductase (EC 1.18.1.2), no gene assigned.

Glycolysis
- FAD [cytosol] + D-Gluconate [periplasm] <-> FADH2 [cytosol] + 2-Dehydro-D-gluconate [periplasm]. GADktpp (EC 1.1.99.3), no gene assigned.

One carbon pool by folate
- 5,6,7,8-Tetrahydrofolate + S Aminomethyldihydrolipoylprotein -> 5,10-Methylenetetrahydrofolate + Ammonium + Dihydrolipolprotein in the cytosol. Glycine cleavage complex (EC 2.1.2.10), encoded by WP_063050853.1 or WP_063053569.1.

Galactose metabolism
- H2O + Tryptophanyl-beta-D-glucuronide -> D-Glucuronate + H+ + L-Tryptophan in the cytosol. Beta-glucuronidase (tryptophanyl), no gene assigned.
- L-Tryptophan + UDP-D-glucuronate <-> UDP + Tryptophanyl-beta-D-glucuronide in the cytosol. Glucuronosyltransferase (tryptophanyl), no gene assigned.

Glucan Metabolism
- 3 H2O + Beta-1,3/1,4-glucan (Barley, n=4, Glc beta1->3,4 Glc) -> 4 D-Glucose in the cytosol. Glucan hydrolysis by beta-1,4- and beta-1,3 glucosidase, encoded by WP_063048967.1.
- 5 H2O + Beta-1,3/1,4-glucan (Barley, n=6, Glc beta1->3,4 Glc) -> 6 D-Glucose in the cytosol. Glucan hydrolysis by beta-1,4- and beta-1,3 glucosidase, encoded by WP_063048967.1.

Glyoxylate and dicarboxylate metabolism
- Glycolate + O2 -> Glyoxylate + Hydrogen peroxide in the cytosol. Glycolate oxidase (EC 1.1.3.15), encoded by WP_063050307.1 or WP_063051741.1.
- Glyoxylate + H2O + NAD+ -> 2 H+ + NADH + Oxalate in the cytosol. Glyoxylate oxidase, encoded by WP_063052002.1 or WP_063052668.1.

Calvin cycle/Pentose phosphate pathway
- (R)-S-Lactoylglutathione <-> Reduced glutathione + Methylglyoxal in the cytosol. Glyoxalase I; Ni-dependent (EC 4.4.1.5), encoded by WP_063050213.1.
- ATP + D-Ribulose 5-phosphate -> ADP + H+ + D-Ribulose 1,5-bisphosphate in the cytosol. Phosphoribulokinase (EC 2.7.1.19), encoded by WP_063048820.1.

Glutathione metabolism
- 2 Reduced glutathione + Hydrogen peroxide -> Oxidized glutathione + 2 H2O in the cytosol. Glutathione peridoxase (EC 1.11.1.9), encoded by WP_063049697.1.

Putative Transporters
- 3-hydroxycinnamic acid [extracellular space] + H+ [extracellular space] <-> 3-hydroxycinnamic acid [cytosol] + H+ [cytosol]. 3-hydroxycinnamic acid transport via proton symport, reversible, encoded by WP_063048323.1.
- 3-(3-hydroxy-phenyl)propionate [extracellular space] + H+ [extracellular space] <-> 3-(3-hydroxy-phenyl)propionate [cytosol] + H+ [cytosol]. 3-(3-hydroxyphenyl)propionate transport via proton symport, reversible, encoded by WP_063048323.1.

Glycine, serine, alanine, and threonine metabolism
- L-Homoserine + NAD+ <-> L-Aspartate 4-semialdehyde + H+ + NADH in the cytosol. HSDx (EC 1.1.1.3), encoded by WP_084466920.1.

Citrate cycle (TCA cycle)
- Isocitrate + NAD+ <-> 2-Oxoglutarate + CO2 + NADH in the cytosol. Isocitrate dehydrogenase (NAD) (EC 1.1.1.41), encoded by WP_063050510.1.

Channel-type facilitator
- Potassium [cytosol] + H+ [extracellular space] -> H+ [cytosol] + Potassium [extracellular space]. Potassium transport out via proton antiport, encoded by WP_063049549.1 or WP_063049550.1 or WP_063049551.1 or WP_084466666.1.
- Nitrite [cytosol] -> Nitrite [extracellular space]. Nitrite transport, extracellular, encoded by WP_063052253.1 or WP_084466990.1.

Laminarine Metabolism
- H2O + Laminaribiose -> 2 D-Glucose in the cytosol. Laminaribiase, encoded by WP_063048967.1.

Inositol phosphate metabolism
- D-Glucose 6-phosphate -> 1D-myo-Inositol 1-phosphate in the cytosol. Myo Inositol 1 phosphate synthase (EC 5.5.1.4), encoded by WP_063051925.1.

1 2 Propanediol Catabolism
- CoA + NAD+ + Propanal <-> H+ + NADH + Propanoyl-CoA in the cytosol. Methylmalonate-semialdehyde dehydrogenase (propanol) (EC 1.2.1.87), encoded by WP_063051767.1.

Inositol Metabolism
- CoA + Malonate semialdehyde + NAD+ -> Acetyl-CoA + CO2 + NADH in the cytosol. Methylmalonate-semialdehyde dehydrogenase (malonic semialdehyde) (EC 1.2.1.27), encoded by WP_063050739.1 or WP_063051767.1.

Sugar Metabolism
- Maltoheptaose -> Maltooligosyltrehalose in the cytosol. MOTS, encoded by WP_084466744.1.
- H2O + Maltooligosyltrehalose -> Maltopentaose + Trehalose in the cytosol. MOTH, encoded by WP_084466739.1.

NAD Metabolism
- ATP + Deamino-NAD+ + L-Glutamine + H2O -> AMP + L-Glutamate + H+ + NAD+ + Diphosphate in the cytosol. Nicotinate-mononucleotide adenylyltransferase (EC 6.3.5.1), encoded by WP_084466585.1.
- H2O + NMN -> Phosphate + N Ribosylnicotinamide C11H15N2O5 in the cytosol. Nicotinamide ribonucleotide phosphohydrolase (EC 3.1.3.5), no gene assigned.

Nicotinate and nicotinamide metabolism
- H+ + Nicotinate + 5-Phospho-alpha-D-ribose 1-diphosphate -> Nicotinate D-ribonucleotide + Diphosphate in the cytosol. NAPRTase (EC 2.4.2.11), encoded by WP_063051458.1 or WP_063052546.1.

Other
- H+ + Ammonia <-> Ammonium in the cytosol. Ammomnium proton dissociation, spontaneous (no gene).

Biomass and maintenance functions
- ATP + H2O -> ADP + H+ + Phosphate in the cytosol. Nucleoside-triphosphatase (ATP) (EC 3.6.4.9), encoded by WP_063048312.1 or WP_063049547.1 or WP_063049650.1 or WP_084467132.1.
- ATP + H2O -> ADP + H+ + Phosphate in the cytosol. ATP maintenance requirement (EC 3.6.1.15, 3.6.1.3, 3.6.1.5), spontaneous (no gene).

Nitrite metabolism
- Nitrate + Reduced thioredoxin -> H2O + Nitrite + Oxidized thioredoxin in the cytosol. NTRARz, encoded by WP_040867866.1.

Photorespiration/Glyoxylate Degredation
- H+ + Oxalate -> CO2 + Formate in the cytosol. Oxalate decarboxylase (EC 4.1.1.2), encoded by WP_084466492.1.

Gluconeogenesis
- H+ + Pyruvate + Lipoamide -> CO2 + S-Acetyldihydrolipoamide in the cytosol. Pyruvate dehydrogenase (lipoamide) (EC 1.2.4.1), encoded by WP_063049523.1 or (WP_063051755.1 and WP_063051756.1).
- CoA + S-Acetyldihydrolipoamide <-> Acetyl-CoA + Dihydrolipoamide in the cytosol. Pyruvate dehydrogenase (dihydrolipoamide) reversible (EC 2.3.1.12), encoded by WP_084466917.1.

Respiration
- ATP + Diphosphate -> ADP + Inorganic triphosphate in the cytosol. Polyphosphate kinase, encoded by WP_063050627.1 or WP_063051682.1.
- ATP + Phosphate -> ADP + Diphosphate in the cytosol. Polyphosphate kinase, encoded by WP_063051682.1.

CoA Biosynthesis
- D-4'-Phosphopantothenate + ATP + L-Cysteine -> N-((R)-4-Phosphopantothenoyl)-L-cysteine + AMP + H+ + Diphosphate in the cytosol. 4'-Phosphopantothenate:L-cysteine ligase (EC 6.3.2.5), encoded by WP_062973598.1.

Vitamin B6 metabolism
- O2 + Pyridoxine -> Hydrogen peroxide + Pyridoxal in the cytosol. Pyridoxine oxidase (EC 1.4.3.5), encoded by WP_063053215.1.

Pyridoxine Metabolism
- 2 Hydrogen peroxide + Pyridoxamine -> 2 H2O + Ammonium + 0.5 O2 + Pyridoxal in the cytosol. Pyridoxal oxidase (EC 1.4.3.5), encoded by WP_063053215.1.

Carbon fixation
- O2 + D-Ribulose 1,5-bisphosphate -> 2-Phosphoglycolate + 3-Phospho-D-glycerate + 2 H+ in the cytosol. Ribulose-bisphosphate carboxylase (EC 4.1.1.39), encoded by WP_043691098.1 and WP_063048817.1.

Nucleotides
- ATP + H+ + Sulfate -> Adenosine 5'-phosphosulfate + Diphosphate in the cytosol. Sulfate adenylyltransferase (EC 2.7.7.4), encoded by WP_063053323.1 and WP_063053324.1.

Cofactor Metabolism
- Isochorismate + Succinic semialdehyde -> 2-Succinyl-6-hydroxy-2,4-cyclohexadiene-1-carboxylate + Pyruvate in the cytosol. SHCHCS, encoded by WP_063051612.1.
- Fe2+ + Sirohydrochlorin 2 -> 2 H+ + Siroheme in the cytosol. SHCHF2, encoded by WP_063050736.1.

Alanine, aspartate and glutamate metabolism
- Pyruvate + L-Serine <-> L-Alanine + Hydroxypyruvate in the cytosol. Serine-pyruvate aminotransferase (EC 2.6.1.51), no gene assigned.

Oxidoreduction of electron transfer metabolites
- H+ + NADPH + Succinyl-CoA <-> CoA + NADP+ + Succinic semialdehyde in the cytosol. Succinyl-coA reductase (NADPH) (EC 1.2.1.76), encoded by WP_063052907.1.

Cofactor and Prosthetic Group Metabolism
- Hydrogen peroxide + Reduced thioredoxin -> 2 H2O + Oxidized thioredoxin in the cytosol. Hydrogen peroxide reductase (thioredoxin) (EC 1.11.1.16), encoded by WP_063049697.1 or (WP_063050346.1 and WP_063053977.1) or (WP_063050512.1 and WP_063053977.1).

Tryptophan metabolism
- 2-Oxoglutarate + L-Tryptophan <-> L-Glutamate + Indolepyruvate in the cytosol. Tryptophan transaminase (EC 2.6.1.27), encoded by WP_063052097.1 or WP_063052621.1 or WP_063053416.1.

UREA CYCLE
- 2 H+ + H2O + Urea -> CO2 + 2 Ammonium in the cytosol. Urease (EC 3.5.1.5), encoded by WP_063051010.1 and WP_063051011.1 and WP_063051012.1.

Xylan Metabolism
- 2 H2O + Xylotriose <-> 3 D-Xylose in the cytosol. Exo-xylosidase, encoded by WP_063048967.1.
- H2O + Xylobiose <-> 2 D-Xylose in the cytosol. Exo-xylosidase, encoded by WP_063048967.1.